Organism: Capsicum annuum
Source: MapMan bin assignment (PLAZA 5.0)

Genes assigned to this bin (39):
CAN.G74.22, CAN.G765.30, CAN.G765.31, CAN.G929.14, CAN.G929.9, CAN.G65.72, CAN.G861.38, CAN.G1954.2, CAN.G1156.34, CAN.G861.39, CAN.G861.36, CAN.G149.1, CAN.G1611.13, CAN.G929.5, CAN.G929.4, CAN.G65.68, CAN.G861.43, CAN.G1611.12, CAN.G1631.6, CAN.G1433.10, CAN.G929.6, CAN.G929.8, CAN.G65.71, CAN.G929.15, CAN.G1876.2,
CAN.G929.11, CAN.G929.7, CAN.G65.69, CAN.G765.32, CAN.G929.13, CAN.G929.3, CAN.G128.72, CAN.G939.22, CAN.G861.40, CAN.G765.29, CAN.G65.70, CAN.G883.1, CAN.G765.34, CAN.G765.33

MapMan bin: Protein homeostasis > proteolysis > protease inhibitor activities > Kunitz protease inhibitor
Identifier: 19.4.6.2
Parent bin: Protein homeostasis > proteolysis > protease inhibitor activities
